UDP-alpha-D-xylose biosynthesis in Ptilorrhoa leucosticta

Class: Nucleotide-sugar biosynthesis. Proteins placed by automatic annotation (unreviewed entries).

Sub-pathway: UDP-alpha-D-xylose from UDP-alpha-D-glucuronate
Step 1 of 1: UDP-glucuronate decarboxylase (EC 4.1.1.35). Genes: Uxs1 (PTILEU_R05161, A0A7K8M1B7)
  UDP-alpha-D-glucuronate + H(+) = UDP-alpha-D-xylose + CO2 [RHEA:23916]
